ZNF592
Organism: Homo sapiens
Evidence: text mining, prediction, high-throughput screens or automatic expansion of pathway diagrams; not curated as such by hand
Identifier: Q92610
Protein name: Zinc finger protein 592

Text-mined or predicted regulation:
1. Transcription factors without a cited paper, each regulates transcription of ZNF592: BCL11A, CLOCK, HBP1, SATB1, ZNF592 [ReMap, DoRothEA confidence D]; CEBPA, EGR1, FOS, FOXA1, GATA3, HNF4A, PRDM14, TFAP2C, ZNF263 [PAZAR, DoRothEA confidence D]; CTCF [ARACNe-GTEx, PAZAR, DoRothEA confidence D]